DUMP biosynthesis in Armatimonas rosea

Class: Pyrimidine metabolism. Proteins placed by automatic annotation (unreviewed entries).

Sub-pathway: dUMP from dCTP (dUTP route)
Step 2 of 2: dUTP diphosphatase (EC 3.6.1.23). Genes: dut (HNQ39_002434, A0A7W9W6J4)
  dUTP + H2O = dUMP + diphosphate + H(+) [RHEA:10248]
